L-threonine biosynthesis in Bifidobacterium merycicum

Class: Amino-acid biosynthesis. Proteins placed by automatic annotation (unreviewed entries).

Sub-pathway: L-threonine from L-aspartate
Step 1 of 5: aspartate kinase (EC 2.7.2.4). Genes: BMERY_0582 (A0A087BDI5), BMERY_0583 (A0A087BDI6)
  L-aspartate + ATP = 4-phospho-L-aspartate + ADP [RHEA:23776]
Step 3 of 5: homoserine dehydrogenase (EC 1.1.1.3). Genes: BMERY_1489 (A0A087BGH4)
  L-homoserine + NAD(+) = L-aspartate 4-semialdehyde + NADH + H(+) [RHEA:15757]
  L-homoserine + NADP(+) = L-aspartate 4-semialdehyde + NADPH + H(+) [RHEA:15761]
Step 4 of 5: homoserine kinase (EC 2.7.1.39). Genes: thrB (BMERY_1490, A0A087BGH5)
  L-homoserine + ATP = O-phospho-L-homoserine + ADP + H(+) [RHEA:13985]
